Gut microbiome atlas model msp_0902: genome-scale metabolic model of unclassified Oscillospiraceae (metagenomic species pangenome msp_0902)
An automatically built model of a metagenomic species pangenome from the Human Gut Microbiome Atlas. It has no gene rules.

The model has 1141 reactions, 1162 metabolites and 0 genes. Metabolites by compartment: cytosol 1030, boundary 131, extracellularC 1.
The model file names no subsystems; reactions are grouped by the subsystem or pathway that their identifiers have in BiGG, VMH, KEGG or MetaCyc, so a group may be only a fragment of its pathway.

Subsystems (reactions, genes):
- Reactions with no subsystem: 336, 0
- Transport: 142, 0
- Exchange and demand reactions: 122, 0
- Purine metabolism: 45, 0
- Pyrimidine metabolism: 37, 0
- Cysteine and methionine metabolism: 22, 0
- Glycine, serine and threonine metabolism: 21, 0
- Arginine and proline metabolism: 18, 0
- Aminoacyl-tRNA biosynthesis: 18, 0
- Terpenoid backbone biosynthesis: 16, 0
- Porphyrin and chlorophyll metabolism: 14, 0
- Glycolysis / Gluconeogenesis: 13, 0
- One carbon pool by folate: 13, 0
- Nicotinate and nicotinamide metabolism: 12, 0
- Alanine, aspartate and glutamate metabolism: 11, 0
- Phenylalanine, tyrosine and tryptophan biosynthesis: 11, 0
- Fatty acid biosynthesis: 10, 0
- Amino sugar and nucleotide sugar metabolism: 9, 0
- Starch and sucrose metabolism: 9, 0
- Galactose metabolism: 9, 0
- Lysine biosynthesis: 9, 0
- Thiamine metabolism: 9, 0
- Glycerophospholipid metabolism: 9, 0
- Pentose phosphate pathway: 9, 0
- Drug metabolism - other enzymes: 9, 0
- Pantothenate and CoA biosynthesis: 8, 0
- Pyruvate metabolism: 8, 0
- Ubiquinone and other terpenoid-quinone biosynthesis: 8, 0
- Glycerolipid metabolism: 8, 0
- Peptidoglycan biosynthesis: 8, 0
- Glyoxylate and dicarboxylate metabolism: 7, 0
- Butanoate metabolism: 7, 0
- Riboflavin metabolism: 6, 0
- Vitamin B6 metabolism: 5, 0
- Fatty Acid Degradation: 5, 0
- Cyanoamino acid metabolism: 5, 0
- Propanoate metabolism: 5, 0
- Methane metabolism: 4, 0
- Nitrogen metabolism: 4, 0
- Phenylalanine metabolism: 4, 0
- Folate biosynthesis: 4, 0
- Tryptophan metabolism: 4, 0
- Primary bile acid biosynthesis: 4, 0
- Histidine metabolism: 4, 0
- Selenocompound metabolism: 4, 0
- D-Glutamine and D-glutamate metabolism: 3, 0
- Streptomycin biosynthesis: 3, 0
- Citrate cycle (TCA cycle): 3, 0
- Lysine degradation: 3, 0
- Sulfur metabolism: 3, 0
- Carbon fixation in photosynthetic organisms: 3, 0
- Biotin metabolism: 3, 0
- Benzoate degradation: 3, 0
- Aminobenzoate degradation: 3, 0
- alpha-Linolenic acid metabolism: 3, 0
- Taurine and hypotaurine metabolism: 2, 0
- D-Alanine metabolism: 2, 0
- Synthesis and degradation of ketone bodies: 2, 0
- Glutathione metabolism: 2, 0
- Inositol phosphate metabolism: 2, 0
- Fructose and mannose metabolism: 2, 0
- Phosphonate and phosphinate metabolism: 2, 0
- Atrazine degradation: 2, 0
- Lipopolysaccharide biosynthesis: 2, 0
- Butirosin and neomycin biosynthesis: 2, 0
- glycine betaine biosynthesis IV (from glycine): 2, 0
- Ether lipid metabolism: 2, 0
- Ascorbate and aldarate metabolism: 2, 0
- (aminomethyl)phosphonate degradation: 1, 0
- pyruvate fermentation to acetate and lactate I: 1, 0
- superoxide radicals degradation: 1, 0
- Pentose and glucuronate interconversions: 1, 0
- S-methyl-5-thio-alpha-D-ribose 1-phosphate degradation II: 1, 0
- sorbitol biosynthesis II: 1, 0
- Tyrosine metabolism: 1, 0
- Fatty acid elongation: 1, 0
- superpathway of (Kdo)2-lipid A biosynthesis: 1, 0
- succinoglycan biosynthesis: 1, 0
- sedoheptulose bisphosphate bypass: 1, 0
- L-lysine biosynthesis I: 1, 0
- C5-Branched dibasic acid metabolism: 1, 0
- superpathway of seleno-compound metabolism: 1, 0
- Caprolactam degradation: 1, 0
- 4-hydroxymandelate degradation: 1, 0
- D-Arginine and D-ornithine metabolism: 1, 0
- Valine, leucine and isoleucine biosynthesis: 1, 0
- Chlorocyclohexane and chlorobenzene degradation: 1, 0
- acetyl-CoA fermentation to butanoate II: 1, 0
- Sphingolipid metabolism: 1, 0
- Biosynthesis of ansamycins: 1, 0
- Biosynthesis of vancomycin group antibiotics: 1, 0
- colanic acid building blocks biosynthesis: 1, 0
- long-chain fatty acid activation: 1, 0
- N-Glycan biosynthesis: 1, 0
- S-adenosyl-L-methionine cycle I: 1, 0
- Glycosphingolipid biosynthesis - ganglio series: 1, 0
- Penicillin and cephalosporin biosynthesis: 1, 0
- vancomycin resistance I: 1, 0
- Biosynthesis of unsaturated fatty acids: 1, 0
- Tropane, piperidine and pyridine alkaloid biosynthesis: 1, 0
- Styrene degradation: 1, 0
- superpathway of methylglyoxal degradation: 1, 0
- superpathway of phospholipid biosynthesis I (bacteria): 1, 0
- Retinol metabolism: 1, 0
- sulfide oxidation III (persulfide dioxygenase): 1, 0
- Limonene and pinene degradation: 1, 0
- ATP biosynthesis: 1, 0
- L-leucine degradation I: 1, 0

Biomass reaction Biomass_Bacteria: 54.613 H2O + 59.98 ATP + 0.001787 NAD + 4.5e-05 NADH + 0.000335 NADPH + 0.000112 NADP + 0.000168 CoA + 0.01128 NH3 + 0.000223 FAD + 0.000223 Pyridoxal phosphate + 0.000223 S-Adenosyl-L-methionine + 0.000279 Acetyl-CoA + 0.2557 L-Glutamate + 0.000223 Heme + 0.003008 Mn2+ + 0.5953 Glycine + 0.003008 Zn2+ + 0.4991 L-Alanine + 0.2091 GTP + 0.3334 L-Lysine + 0.2342 L-Aspartate + 0.000223 GSH + 0.00376 Sulfate + 0.2874 L-Arginine + 0.1298 CTP + 0.2557 L-Glutamine + 0.2097 L-Serine + 0.000223 TPP + 0.003008 Cu2+ + 0.1493 L-Methionine + 0.1401 UTP + 0.004512 Ca2+ + 0.05523 L-Tryptophan + 0.18 L-Phenylalanine + 0.134 L-Tyrosine + 3.1e-05 Malonyl-CoA + 9.8e-05 Succinyl-CoA + 0.08899 L-Cysteine + 0.000223 Tetrahydrofolate + 0.004512 Cl- + 0.4378 L-Leucine + 0.02481 dATP + 0.03327 Putrescine + 0.0921 L-Histidine + 0.000223 5-10-Methylenetetrahydrofolate + 0.2148 L-Proline + 0.2342 L-Asparagine + 0.003008 Co2+ + 0.4119 L-Valine + 0.2465 L-Threonine + 0.000223 10-Formyltetrahydrofolate + 0.000223 Chorismate + 0.000223 Riboflavin + 0.02561 dGTP + 0.007519 Mg + 0.006744 Spermidine + 0.2823 L-Isoleucine + 0.000223 5-Methyltetrahydrofolate + 0.02561 dCTP + 0.02481 TTP + 0.000223 Siroheme + 5.5e-05 Bactoprenyl diphosphate + 0.006767 Fe2+ + 0.006767 fe3 + 0.001345 two linked disacharide tripeptide murein units (uncrosslinked, middle of chain) + 0.000605 two disacharide linked murein units, tripeptide crosslinked tetrapeptide (A2pm->D-ala) (middle of chain) + 0.005381 two linked disacharide tetrapeptide murein units (uncrosslinked, middle of chain) + 0.005448 two disacharide linked murein units, tetrapeptide corsslinked tetrapeptide (A2pm->D-ala) (middle of chain) + 0.000673 three disacharide linked murein units (tetrapeptide crosslinked tetrapeptide (A2pm->D-ala) & tetrapeptide corsslinked tetrapeptide (A2pm->D-ala)) (middle of chain) => 59.81 ADP + 58.8062 Phosphate + 0.7498 PPi + 59.81 H+ + Biomass